One subsystem of EMBL GEMs Lacinutrix mariniflava AKS432, a genome-scale metabolic model of Lacinutrix mariniflava AKS432: 3 reactions.
The model file names no subsystems; reactions are grouped by the subsystem or pathway that their identifiers have in BiGG, VMH, KEGG or MetaCyc, so a group may be only a fragment of its pathway.

reaction | equation | compartment | EC | gene rule | PMID
Fatty acid oxidation (tetradecanoate) | ATP + 7 CoA + 6 FAD + 6 H2O + 6 NAD+ + Tetradecanoate (n-C14:0) → 7 Acetyl-CoA + AMP + 6 FADH2 + 6 H+ + 6 NADH + Diphosphate | cytosol | - | - | -
Fatty acid oxidation (octadecanoate) | ATP + 9 CoA + 8 FAD + 8 H2O + 8 NAD+ + Octadecanoate (n-C18:0) → 9 Acetyl-CoA + AMP + 8 FADH2 + 8 H+ + 8 NADH + Diphosphate | cytosol | - | - | -
FAS200 | 3 H+ + Malonyl-CoA + 2 NADPH + Octadecanoate (n-C18:0) → CO2 + CoA + H2O + 2 NADP+ + Arachidic acid | cytosol | - | - | -

Subsystem: Fatty Acid Metabolism